CTP biosynthesis via salvage pathway in Shewanella hanedai

Class: Pyrimidine metabolism. Proteins placed by automatic annotation (unreviewed entries).

Sub-pathway: CTP from cytidine
Step 1 of 3: uridine/cytidine kinase (EC 2.7.1.48). Genes: udk (FN961_05760, A0A553JRT8)
  uridine + ATP = UMP + ADP + H(+) [RHEA:16825]
  cytidine + ATP = CMP + ADP + H(+) [RHEA:24674]
